Citrate cycle (TCA cycle) in unclassified Muribaculaceae (metagenomic species pangenome msp_1987)
Subsystem of Gut microbiome atlas model msp_1987, a genome-scale metabolic model of unclassified Muribaculaceae (metagenomic species pangenome msp_1987). It holds 5 reactions.
The model file names no subsystems; reactions are grouped by the subsystem or pathway that their identifiers have in BiGG, VMH, KEGG or MetaCyc, so a group may be only a fragment of its pathway.

1. (S)-malate:NAD+ oxidoreductase, EC 1.1.1.37
   NAD + L-Malate <-> NADH + Oxaloacetate + H+  (cytosol)

2. Pyruvate:carbon-dioxide ligase (ADP-forming), EC 6.4.1.1
   ATP + Pyruvate + H2CO3 <-> ADP + Phosphate + Oxaloacetate + H+  (cytosol)

3. (S)-Malate hydro-lyase, EC 4.2.1.2
   L-Malate <-> H2O + Fumarate  (cytosol)

4. Succinate:ubiquinone oxidoreductase, EC 1.3.5.1
   Succinate + Q <-> Fumarate + QH2  (cytosol)

5. 2-oxoglutarate:ferredoxin oxidoreductase (decarboxylating), EC 1.2.7.3
   CoA + 2-Oxoglutarate + 2 Oxidizedferredoxin -> CO2 + 2 H+ + Succinyl-CoA + 2 Reducedferredoxin  (cytosol)